Peptidoglycan biosynthesis in Flavobacterium fontis

Class: Cell wall biogenesis. Proteins placed by automatic annotation (unreviewed entries).

Member: D-alanine--D-alanine ligase (EC 6.3.2.4). Genes: ddl (SAMN05444377_11523, A0A1M5DHG4)
  2 D-alanine + ATP = D-alanyl-D-alanine + ADP + phosphate + H(+) [RHEA:11224]
Member: UDP-N-acetylmuramate dehydrogenase (EC 1.3.1.98). Genes: murB (SAMN05444377_11075, A0A1M5C3E8)
  UDP-N-acetyl-alpha-D-muramate + NADP(+) = UDP-N-acetyl-3-O-(1-carboxyvinyl)-alpha-D-glucosamine + NADPH + H(+) [RHEA:12248]
Member: glutamate racemase (EC 5.1.1.3). Genes: murI (SAMN05444377_10937, A0A1M5BQL0)
  L-glutamate = D-glutamate [RHEA:12813]
Member: UDP-N-acetylmuramoyl-L-alanine--D-glutamate ligase (EC 6.3.2.9). Genes: murD (SAMN05444377_10782, A0A1M5B1F0)
  UDP-N-acetyl-alpha-D-muramoyl-L-alanine + D-glutamate + ATP = UDP-N-acetyl-alpha-D-muramoyl-L-alanyl-D-glutamate + ADP + phosphate + H(+) [RHEA:16429]
Member: UDP-N-acetylglucosamine 1-carboxyvinyltransferase (EC 2.5.1.7). Genes: murA (SAMN05444377_10859, A0A1M5BEZ8)
  phosphoenolpyruvate + UDP-N-acetyl-alpha-D-glucosamine = UDP-N-acetyl-3-O-(1-carboxyvinyl)-alpha-D-glucosamine + phosphate [RHEA:18681]
Member: UDP-N-acetylmuramate--L-alanine ligase (EC 6.3.2.8). Genes: murC (SAMN05444377_10785, A0A1M5B1M1)
  UDP-N-acetyl-alpha-D-muramate + L-alanine + ATP = UDP-N-acetyl-alpha-D-muramoyl-L-alanine + ADP + phosphate + H(+) [RHEA:23372]
Member: UDP-N-acetylmuramoyl-L-alanyl-D-glutamate--2,6-diaminopimelate ligase (EC 6.3.2.13). Genes: murE (SAMN05444377_10780, A0A1M5B188)
  UDP-N-acetyl-alpha-D-muramoyl-L-alanyl-D-glutamate + meso-2,6-diaminopimelate + ATP = UDP-N-acetyl-alpha-D-muramoyl-L-alanyl-gamma-D-glutamyl-meso-2,6-diaminopimelate + ADP + phosphate + H(+) [RHEA:23676]
Member: peptidoglycan glycosyltransferase (EC 2.4.99.28). Genes: mtgA (SAMN05444377_103194, A0A1M4YQM9)
  [GlcNAc-(1->4)-Mur2Ac(oyl-L-Ala-gamma-D-Glu-L-Lys-D-Ala-D-Ala)](n)-di-trans,octa-cis-undecaprenyl diphosphate + beta-D-GlcNAc-(1->4)-Mur2Ac(oyl-L-Ala-gamma-D-Glu-L-Lys-D-Ala-D-Ala)-di-trans,octa-cis-undecaprenyl diphosphate = [GlcNAc-(1->4)-Mur2Ac(oyl-L-Ala-gamma-D-Glu-L-Lys-D-Ala-D-Ala)](n+1)-di-trans,octa-cis-undecaprenyl diphosphate + di-trans,octa-cis-undecaprenyl diphosphate + H(+) [RHEA:23708]
Member: UDP-N-acetylmuramoyl-tripeptide--D-alanyl-D-alanine ligase (EC 6.3.2.10). Genes: murF (SAMN05444377_1132, A0A1M5CUX1)
  D-alanyl-D-alanine + UDP-N-acetyl-alpha-D-muramoyl-L-alanyl-gamma-D-glutamyl-meso-2,6-diaminopimelate + ATP = UDP-N-acetyl-alpha-D-muramoyl-L-alanyl-gamma-D-glutamyl-meso-2,6-diaminopimeloyl-D-alanyl-D-alanine + ADP + phosphate + H(+) [RHEA:28374]
Member: phospho-N-acetylmuramoyl-pentapeptide-transferase (EC 2.7.8.13). Genes: mraY (SAMN05444377_10781, A0A1M5B141)
  UDP-N-acetyl-alpha-D-muramoyl-L-alanyl-gamma-D-glutamyl-meso-2,6-diaminopimeloyl-D-alanyl-D-alanine + di-trans,octa-cis-undecaprenyl phosphate = di-trans,octa-cis-undecaprenyl diphospho-N-acetyl-alpha-D-muramoyl-L-alanyl-D-glutamyl-meso-2,6-diaminopimeloyl-D-alanyl-D-alanine + UMP [RHEA:28386]
Member: undecaprenyldiphospho-muramoylpentapeptide beta-N-acetylglucosaminyltransferase (EC 2.4.1.227). Genes: murG (SAMN05444377_10784, A0A1M5B2F9)
  di-trans,octa-cis-undecaprenyl diphospho-N-acetyl-alpha-D-muramoyl-L-alanyl-D-glutamyl-meso-2,6-diaminopimeloyl-D-alanyl-D-alanine + UDP-N-acetyl-alpha-D-glucosamine = di-trans,octa-cis-undecaprenyl diphospho-[N-acetyl-alpha-D-glucosaminyl-(1->4)]-N-acetyl-alpha-D-muramoyl-L-alanyl-D-glutamyl-meso-2,6-diaminopimeloyl-D-alanyl-D-alanine + UDP + H(+) [RHEA:31227]
Other members. Genes: SAMN05444377_10751 (A0A1M5AZ05)
